Organism: Methylobacillus rhizosphaerae. Proteins placed by automatic annotation (unreviewed entries).

Sub-pathway: 7,8-dihydroneopterin triphosphate from GTP
Step 1 of 1: GTP cyclohydrolase I (EC 3.5.4.16). Genes: folE2 (SAMN05192560_0410, A0A238Y2W1)
  GTP + H2O = 7,8-dihydroneopterin 3'-triphosphate + formate + H(+) [RHEA:17473]

Pathway: 7,8-dihydroneopterin triphosphate biosynthesis (cofactor biosynthesis) in Methylobacillus rhizosphaerae.
